Organism: Marispirochaeta aestuarii. Proteins placed by automatic annotation (unreviewed entries).

Sub-pathway: 7,8-dihydroneopterin triphosphate from GTP
Step 1 of 1: GTP cyclohydrolase I (EC 3.5.4.16). Genes: folE (B4O97_11180, A0A1Y1RYL1)
  GTP + H2O = 7,8-dihydroneopterin 3'-triphosphate + formate + H(+) [RHEA:17473]

Pathway: 7,8-dihydroneopterin triphosphate biosynthesis (cofactor biosynthesis) in Marispirochaeta aestuarii.
